DTDP-L-rhamnose biosynthesis in Alkaliphilus pronyensis

Class: Carbohydrate biosynthesis. Proteins placed by automatic annotation (unreviewed entries).

Other members. Genes: rfbD (F8154_03300, A0A6I0F4A0)
